Mevalonate arm of cholesterol biosynthesis pathway
Rattus norvegicus pathway, WikiPathways WP4190
This pathway was inferred from Homo sapiens pathway WP4190.gpml (WP4190_r142336) with a 94.0% conversion rate.
Classified as: cell; cholesterol biosynthetic pathway; mitochondria transport pathway; altered cholesterol biosynthetic pathway; obsolete metabolising cell; isoprenoid biosynthetic pathway

This pathway describes the mevalonate arm of the cholesterol biosynthesis pathway within different cellular regions.
This pathway is also known as the isoprenoid pathway or HMG-CoA reductase pathway, and is an essential metabolic pathway present in eukaryotes, archaea, and some bacteria. This pathway produces two five-carbon building blocks (isopentenyl pyrophosphate (IPP) and dimethylallyl pyrophosphate (DMAPP)), which are the precursors for various isoprenoids, a compound class containing cholesterol, vitamin K, coenzyme Q10, and all steroid hormones.

View more details on which drugs are related to these reactions at WP4189. View the broader scope of cholesterol metabolism at WP430.

Interactions (the order is not curated; it follows the arrows of the diagram):
1. Acetyl-CoA leads to [Mitochondrial beta-oxidation of fatty acids]
2. Acetyl-CoA is converted to acetoacetyl-CoA (catalysed by Acat1; Rhea 21037)
3. Acetyl-CoA is converted to 3-hydroxy-3-methylglutaryl-CoA (Rhea 10190; TESTCASE: Annotated with Rhea ID in opposite direction; should be RHEA:10189)
4. Acetyl-CoA -- Acetyl-CoA
5. acetoacetyl-CoA is converted to 3-hydroxy-3-methylglutaryl-CoA (Rhea 10189)
6. 3-hydroxy-3-methylglutaryl-CoA is converted to Acetyl-CoA + acetoacetate (catalysed by Hmgcl; Rhea 24405)
7. Acetyl-CoA is converted to acetoacetyl-CoA (catalysed by ACAT2; Rhea 21037; TESTCASE: side metabolite not connected to conversion interaction (compared to ACAT1 interaction))
8. Acetyl-CoA is converted to 3-hydroxy-3-methylglutaryl-CoA (catalysed by Hmgcs1)
9. acetoacetyl-CoA is converted to 3-hydroxy-3-methylglutaryl-CoA (catalysed by Hmgcs1)
10. 3-hydroxy-3-methylglutaryl-CoA is converted to mevalonate (catalysed by Hmgcr; Rhea 15991; PMID 23898905)
11. Acetyl-CoA is converted to acetoacetyl-CoA + HS-CoA (catalysed by Acat1; Rhea 21037; PMID 23898905)
12. acetoacetyl-CoA + Acetyl-CoA is converted to 3-hydroxy-3-methylglutaryl-CoA (catalysed by Hmgcs1; Rhea 10189; PMID 23898905)
13. 3-hydroxy-3-methylglutaryl-CoA + NAD(P)H is converted to mevaldyl-CoA + NAD(P)+ (catalysed by Hmgcr; PMID 28910500, 23898905)
14. mevaldyl-CoA is converted to 3-hydroxy-3-methylglutaryl-CoA + H⁺ (PMID 28910500, 23898905)
15. mevaldyl-CoA is converted to mevaldyl + HS-CoA + H⁺ (catalysed by Hmgcr; PMID 23898905)
16. mevaldyl-CoA is converted to mevalonate (catalysed by Hmgcr; PMID 28910500)
17. mevaldyl is converted to mevaldyl-CoA (PMID 23898905)
18. mevaldyl + NAD(P)H is converted to mevalonate + NAD(P)+ (catalysed by Hmgcr; PMID 23898905)
19. mevalonate is converted to mevaldyl + H⁺ (PMID 23898905)
20. mevalonate -- mevalonate
21. mevalonate is converted to mevalonate-P (catalysed by Mvk; Rhea 17066; PMID 23898905)
22. mevalonate-P is converted to mevalonate-PP (catalysed by Pmvk; Rhea 16342; PMID 23898905)
23. mevalonate-PP is converted to isopenthyl-PP (catalysed by Mvd; Rhea 23733; PMID 23898905)
24. isopenthyl-PP is converted to dimethylallyl-PP (catalysed by Idi1, RGD1564999 (Idi2l3); Rhea 23285)
25. isopenthyl-PP is converted to geranyl-PP (catalysed by FDPS, Ggps1; Rhea 22409; TESTCASE: Substrate 1 out of two, which is needed for conversion, directly connected to product.)
26. dimethylallyl-PP is converted to geranyl-PP (catalysed by Ggps1, FDPS; Rhea 22409; TESTCASE: Substrate 2 out of two, which is needed for conversion, directly connected to product.)
27. geranyl-PP + isopenthyl-PP is converted to famesyl-PP (catalysed by Ggps1, FDPS; Rhea 19362; TESTCASE: Substrate 1 out of two, which is needed for conversion, connected directly to product, includes anchor to connect substrate 2-> product.)
28. famesyl-PP -- famesyl-PP
29. famesyl-PP + isopenthyl-PP is converted to geranylgeranyl-PP (catalysed by Ggps1; Rhea 17654)
30. famesyl-PP leads to [protein prenylation]
31. famesyl-PP is converted to presqualene-PP (catalysed by Fdft1; Rhea 22673)
32. presqualene-PP + NAD(P)H is converted to squalene + NAD(P)+ (catalysed by Fdft1; Rhea 22233)
33. presqualene-PP + NADH is converted to squalene + NAD+ (catalysed by Fdft1)
34. squalene leads to [cholesterol synthesis]
35. geranylgeranyl-PP leads to [protein prenylation]

Genes and proteins (13): Fdft1, Acat1, Hmgcl, Hmgcs1, Idi1, Mvk, Fdps, Pmvk, Mvd, Ggps1, Idi2l3, ACAT2, Hmgcr

Metabolites: dimethylallyl-PP (ChEBI 57623), NAD(P)H (CHEBI:16474), acetoacetate (ChEBI 13705), HS-CoA (ChEBI 57287), Acetyl-CoA (ChEBI 57288), NADH (ChEBI 57945), 3-hydroxy-3-methylglutaryl-CoA (CHEBI:43074), acetoacetyl-CoA (Wikidata Q2639429), mevaldyl-CoA (InChIKey RGCJQGNQJYHPPZ-FMMSQWOCSA-I), mevalonate (CHEBI:36464), mevalonate-P (ChEBI 58146), mevalonate-PP (CHEBI:57557), isopenthyl-PP (ChEBI 128769), geranyl-PP (ChEBI 58057), famesyl-PP (ChEBI 175763), geranylgeranyl-PP (ChEBI 58756), presqualene-PP (ChEBI 57310), squalene (Wikidata Q407560), acetoacetyl-CoA (ChEBI 57286), Acetyl-CoA (CHEBI:57288), mevaldyl (Wikidata Q113961354), NAD(P)+ (CHEBI:18009), H⁺ (ChEBI 15378), NAD(P)H (CHEBI:57783), NAD(P)+ (CHEBI:58349), NAD+ (ChEBI 57540)

Linked pathways: Mitochondrial beta-oxidation of fatty acids; cholesterol synthesis; protein prenylation
Diagram labels: Mitochondria; Cytosol; Legend; Metabolite; Protein; Pathway; Transport; Conversion; Peroxisome; Stimulation; Catalysis; Endoplasmic reticulum
Notes on components:
- dimethylallyl-PP: AKA Dimethylallyl diphosphate
- HS-CoA: Added due to information present in Rhea
- Idi1: TESTCASE: Protein 1 of two individual proteins carrying out the same conversion; same Rhea, diff. kinetic values.
- 3-hydroxy-3-methylglutaryl-CoA: Annotated with (3S) ID
- acetoacetyl-CoA: TESTCASE: Annotated with ID missing charge; according to Rhea should be CHEBI:57286
- mevaldyl-CoA: Annotated through ChemSpider API [https://www.chemspider.com/InChI.asmx], starting from SMILES: C[C@](O)(CC([O-])=O)CC(O)SCCNC(=O)CCNC(=O)[C@H](O)C(C)(C)COP([O-])(=O)OP([O-])(=O)OC[C@H]1O[C@H]([C@H](O)[C@@H]1OP([O-])([O-])=O)n1cnc2c(N)ncnc12 ; converted to InCHI and then to InCHIKey
- mevaldyl-CoA: "hemithioacetal, most likely the prominent reaction intermediate" [PMID:23898905]
- mevalonate: Annotated with (R)-mevalonate ID
- mevalonate-P: AKA (R)-5-phosphomevalonate
- mevalonate-PP: AKA (R)-5-diphosphomevalonate
- squalene: TESTCASE: correct mapping from Wikidata to ChEBI-ID (based on Rhea)
- RGD1564999 (Idi2l3): TESTCASE: Protein 2 of two individual proteins carrying out the same conversion; same Rhea, diff. kinetic values.
- Hmgcr: Note: 1.1.1.88 is EC class relevant for bacteria, with corresponding Rhea:14833. This Protein has been annotated with the mammalian EC class 1.1.1.34, corresponding Rhea:15989.
- mevaldyl: Annotated through ChemSpider API [https://www.chemspider.com/InChI.asmx], starting from SMILES: C[C@@](O)(CC=O)CC([O-])=O ; converted to InCHI and then to InCHIKey
- mevaldyl: "aldehyde intermediate, which has never been detected experimentally" [PMID:23898905]
References:
- Benson HE et al. (2017) Is systems pharmacology ready to impact upon therapy development? A study on the cholesterol biosynthesis pathway. Br J Pharmacol. PMID 28910500
- Haines BE et al. (2013) The increasingly complex mechanism of HMG-CoA reductase. Acc Chem Res. PMID 23898905
- Mazein A et al. (2013) A comprehensive machine-readable view of the mammalian cholesterol biosynthesis pathway. Biochem Pharmacol. PMID 23583456